Pathway: Nucleotide excision repair - Borrelia nietonii
KEGG pathway bny03420
Organism: Borrelia nietonii (Prokaryotes > Bacteria > Spirochaetota > Borrelia)
Genes are placed on KEGG's reference pathway by orthology. The organism may not use every step.
Class: Genetic Information Processing > Replication and repair

Nucleotide excision repair (NER) is a mechanism to recognize and repair bulky DNA damage caused by compounds, environmental carcinogens, and exposure to UV-light. In humans hereditary defects in the NER pathway are linked to at least three diseases: xeroderma pigmentosum (XP), Cockayne syndrome (CS), and trichothiodystrophy (TTD). The repair of damaged DNA involves at least 30 polypeptides within two different sub-pathways of NER known as transcription-coupled repair (TCR-NER) and global genome repair (GGR-NER). TCR refers to the expedited repair of lesions located in the actively transcribed strand of genes by RNA polymerase II (RNAP II). In GGR-NER the first step of damage recognition involves XPC-hHR23B complex together with XPE complex (in prokaryotes, uvrAB complex). The following steps of GGR-NER and TCR-NER are similar.

Genes
- mfd (bhYOR_000627): transcription-repair coupling factor [K03723; EC 5.6.2.4]
- uvrA (bhYOR_000853): excinuclease ABC subunit UvrA [K03701]
- uvrB (bhYOR_000852): excinuclease ABC subunit B [K03702]
- uvrC (bhYOR_000453): excinuclease ABC subunit C [K03703]
- bhYOR_000338: ATP-dependent helicase [K03657; EC 5.6.2.4]
- polA (bhYOR_000549): DNA polymerase I [K02335; EC 2.7.7.7]
- ligA (bhYOR_000553): NAD-dependent DNA ligase LigA [K01972; EC 6.5.1.2]
